pyrimidine ribonucleosides salvage I

Organism: Zea mays CML103
Source: MaizeGDB_E2P2_CML103 E2P2 pathway table (computationally predicted pathway/genome database)

Reactions in order:
1. H+ + H2O + cytidine => uridine + ammonium (EC 3.5.4.5; CYTIDEAM2-RXN)
   enzyme: cytidine deaminase, encoded by Zm00021ab156830, Zm00021ab367680
2. uridine + ATP => H+ + UMP + ADP (EC 2.7.1.48; URIDINEKIN-RXN)
   enzyme: uridine/cytidine kinase, encoded by Zm00021ab036700, Zm00021ab102830, Zm00021ab136410, Zm00021ab144940, Zm00021ab213080, Zm00021ab232090, Zm00021ab255830, Zm00021ab428590
3. cytidine + ATP => CMP + ADP + H+ (EC 2.7.1.48, 2.7.1.213; CYTIKIN-RXN)
   no enzyme is linked to this step in the database

Genes (10): Zm00021ab156830, Zm00021ab367680, Zm00021ab036700, Zm00021ab102830, Zm00021ab136410, Zm00021ab144940, Zm00021ab213080, Zm00021ab232090, Zm00021ab255830, Zm00021ab428590

Identifier: PWY-7193
Pathway class: Pyrimidine Nucleotide Salvage
Linked pathways: CMP -> CMP phosphorylation; UMP -> UTP and CTP de novo biosynthesis
Evidence in the reference record: experimental

Summary (from the reference record of this pathway):
General Background The essential ribonucleoside triphosphates (UTP and CTP) can be synthesized either de novo (see superpathway of pyrimidine ribonucleotides de novo biosynthesis) or by utilizing free pyrimidine bases (uracil and cytosine) or their nucleosides (uridine and cytidine) by importing them from the environment. Both free bases and nucleosides can be imported into the cell by specialized transporters [PMID 8982282, 22616996, 22857534]. On the other hand, nucleotides (which are phosphorylated) can not be imported due to their negative charge, and thus can not be salvaged from the environment. Salvage is very important for many types of organisms and cells. Studies with the plant Arabidopsis thaliana showed that uracil salvage is necessary for early development [PMID 19563437] and that uridine salvage plays a crucial role in photoassimilate allocation and partioning [PMID 21828290]. The inability to salvage uracil caused a light-dependent dramatic pale-green to albino phenotype, dwarfism and the inability to produce viable progeny in loss-of-function mutants [PMID 19563437]. In mammals it is generally accepted that only the liver and kidney maintain de novo pyrimidine and purine synthesis, and supply other tissues and organs, including the brain, with pyrimidine nucleosides (mainly uridine) and purine nucleosides and bases for nucleotide synthesis [PMID 11782482, 15772079, 16769123]. Any of the pyrimidine bases and pyrimidine nucleosides can in theory serve as a total source of pyrimidine for ribonucleoside triphosphates biosynthesis (and subsequently for deoxyribonucleoside triphosphates synthesis). It is well documented that yeast prefer to salvage nucleobases, while animals prefer the salvage of nucleosides. About This Pathway The key enzyme in this salvage pathway is uridine-cytidine kinase (also known as uridine kinase, EC 2.7.1.48). This enzyme catalyzes the phosphorylation of the nucleosides uridine and cytidine to their monophosphate forms. The enzyme is found in archaea, bacteria, fungi, plants and animals, although some differences exists among the enzymes. For example, the enzyme from Escherichia coli prefers GTP as the phosphate donor [PMID 211379], while the mammalian enzyme prefers ATP. The enzymes from Arabidopsis thaliana are dual-domain proteins, with the second domain resembling EC 2.4.2.9, uracil phosphoribosyltransferase, although they were shown to lack such activity [PMID 19563437]. Another enzyme that participates in the salvage of nucleosides is cytidine deaminase (EC 3.5.4.5). It has been shown in Escherichia coli that exogenously supplied cytidine is not directly converted to CMP. Instead, a very active cytidine deaminase converts it rapidly to uridine, which is phosphorylated to UMP, and eventually converted to UTP and CTP. However, exogenously supplied cytidine will be phosphorylated to CMP if cytidine deaminase is blocked by mutation. This pathway was shown to be the exclusive pyrimidine ribonucleoside salvage pathway operating in potato tubers [PMID 12244448].
